Gut microbiome atlas model msp_0452: Fructose and mannose metabolism
Organism: unclassified Clostridiales 5 (metagenomic species pangenome msp_0452)
9 reactions.
The model file names no subsystems; reactions are grouped by the subsystem or pathway that their identifiers have in BiGG, VMH, KEGG or MetaCyc, so a group may be only a fragment of its pathway.

1. D-Glucitol:NAD+ 2-oxidoreductase (rxn00634), EC 1.1.1.14, 1.1.1.15
   NAD + Sorbitol <-> NADH + H+ + D-Fructose  (cytosol)

2. Protein-N(pai)-phosphohistidine:sugar N(pai)-phosphotransferase (rxn06348), EC 2.7.1.69
   H+ + D-Fructose + Protein N-pros-phosphohistidine -> D-fructose-1-phosphate + Protein histidine  (cytosol)

3. D-Fructose 1-phosphate D-glyceraldehyde-3-phosphate-lyase (rxn01870), EC 4.1.2.13
   D-fructose-1-phosphate -> Glycerone-phosphate + D-Glyceraldehyde  (cytosol)

4. L-Fuculose-1-phosphate lactaldehyde-lyase (rxn01620), EC 4.1.2.17
   L-Fuculose1-phosphate <-> Glycerone-phosphate + L-Lactaldehyde  (cytosol)

5. L-Rhamnulose-1-phosphate lactaldehyde-lyase (rxn01621), EC 4.1.2.19
   L-Rhamnulose 1-phosphate <-> Glycerone-phosphate + L-Lactaldehyde  (cytosol)

6. ATP:D-glucose 6-phosphotransferase (rxn00975), EC 2.7.1.1, 2.7.1.7
   ATP + D-Mannose -> ADP + D-mannose-6-phosphate  (cytosol)

7. D-Mannose 6-phosphate 1,6-phosphomutase (rxn01329), EC 5.4.2.8
   D-mannose-6-phosphate <-> D-Mannose1-phosphate  (cytosol)

8. GTP:alpha-D-mannose-1-phosphate guanylyltransferase (rxn00641), EC 2.7.7.13
   GTP + D-Mannose1-phosphate <-> PPi + GDP-mannose  (cytosol)

9. L-Rhamnofuranose:NAD+ 1-oxidoreductase (rxn02770), EC 1.1.1.173
   NAD + L-Rhamnofuranose <-> NADH + H+ + L-Rhamno-1,4-lactone  (cytosol)